L-arginine biosynthesis in Brumimicrobium aurantiacum

Class: Amino-acid biosynthesis. Proteins placed by automatic annotation (unreviewed entries).

Sub-pathway: carbamoyl phosphate from bicarbonate
Step 1 of 1: carbamoyl-phosphate synthase (glutamine-hydrolyzing) (EC 6.3.5.5). Genes: carA (DXU93_08075, A0A3E1EXT6)
  hydrogencarbonate + L-glutamine + 2 ATP + H2O = carbamoyl phosphate + L-glutamate + 2 ADP + phosphate + 2 H(+) [RHEA:18633]
  L-glutamine + H2O = L-glutamate + NH4(+) [RHEA:15889]
